A KEGG organism pathway
Organism: Pseudomonas nunensis (Prokaryotes > Bacteria > other Gammaproteobacteria > Pseudomonas)
Derived from the reference map by orthology, which does not show that the pathway is active here.
Only part of this genome's gene assignments is listed here.

Interactions and regulation (reference wiring, genes placed by orthology)
* Key: -> activation, -| inhibition, => induced expression, =| repressed expression, --- binding, -+- dissociation, ..> indirect effect, -/- lost interaction, ... state change.
* Orthophosphate is linked to phoR (relation type not given)
* phoR -> phoB (phosphorylation)
* Magnesium cation is linked to NK667_03135 [phoQ] (relation type not given)
* NK667_03135 [phoQ] -> NK667_03130 [phoP] (phosphorylation)
* Polymyxin B is linked to NK667_03135 [phoQ] (relation type not given)
* Potassium cation is linked to NK667_25920 [envZ] (relation type not given)
* NK667_25920 [envZ] -> ompR (phosphorylation)
* NK667_03110 [rstB] -> NK667_03105 [rstA] (phosphorylation)
* creC -> creB (phosphorylation)
* csrA => NK667_03215 [barA]
* NK667_03215 [barA] -> uvrY (phosphorylation)
* Copper is linked to NK667_00680 [cusS]/NK667_16490 [cusS]/NK667_17445 [cusS] (relation type not given)
* NK667_00680 [cusS]/NK667_16490 [cusS]/NK667_17445 [cusS] -> NK667_00685 [cusR] group (NK667_00685 [cusR], NK667_16485 [cusR], NK667_17440 [cusR], NK667_26225 [cusR]) (phosphorylation)
* NK667_04400 [evgS]/NK667_05515 [evgS] -> NK667_01680 [evgA]/NK667_04405 [evgA]/NK667_05510 [evgA] (phosphorylation)
* L-Noradrenaline/L-Adrenaline -> NK667_05005 [qseC]/NK667_08610 [qseC]
* NK667_05005 [qseC]/NK667_08610 [qseC] -> NK667_05000 [qseB]/NK667_08615 [qseB] (phosphorylation)
* NK667_05000 [qseB]/NK667_08615 [qseB] => NK667_19295 [fliC]; fliA; motA/NK667_19120 [motA]
* Potassium cation -> NK667_04125 [kdpD]
* NK667_04125 [kdpD] -> NK667_04130 [kdpE] (phosphorylation)
* NK667_04130 [kdpE] => kdpA; kdpB; kdpC; kdpF
* NK667_20355 [tctE] -> NK667_20360 [tctD] (phosphorylation)
* NK667_23935 [pprA] -> NK667_23920 [pprB] (phosphorylation)
* NK667_23920 [pprB] => NK667_06235 [cupE] group (NK667_06235 [cupE], NK667_06240 [cupE], NK667_06245 [cupE], NK667_06250 [cupE], NK667_06265 [cupE], NK667_06255 [fimC], NK667_06260 [fimD]); NK667_23870 [flp]/NK667_23875 [flp]; cpaB group (cpaB, NK667_23885 [cpaC], NK667_23890 [cpaE], NK667_23895 [cpaF], NK667_23900 [tadB], NK667_23905 [tadC], NK667_23910 [tadD], NK667_23940 [tadG])
* Nitrogen is linked to glnL (relation type not given)
* glnL -> ntrC (phosphorylation)
* ntrC => glnA group (glnA, NK667_03040 [glnA], NK667_07795 [glnA], NK667_07975 [glnA], NK667_10615 [glnA], NK667_20135 [glnA], NK667_28985 [glnA], NK667_28995 [glnA])
* Succinate/(S)-Malate/L-Aspartate is linked to NK667_01970 [dctB]/NK667_25775 [dctB] (relation type not given)
* NK667_01970 [dctB]/NK667_25775 [dctB] -> NK667_01965 [dctD]/NK667_25780 [dctD] (phosphorylation)
* NK667_32215 [pilS] -> NK667_32210 [pilR] (phosphorylation)
* NK667_32210 [pilR] => NK667_32330 [pilA]
* NK667_26995 [kinB] -> algB (phosphorylation)
* L-Noradrenaline/L-Adrenaline is linked to NK667_05005 [qseC]/NK667_08610 [qseC] (relation type not given)
* the complex of NK667_29560 [pilJ] + NK667_29565 [chpA] + NK667_29550 [pilI] -> pilG; pilH (phosphorylation)
* the complex of NK667_19130 [cheA] + NK667_17635 [aer] group (NK667_17635 [aer], NK667_00410 [mcp], NK667_02115 [mcp], NK667_02370 [mcp], NK667_02575 [mcp], NK667_02755 [mcp], NK667_03370 [mcp], NK667_05705 [mcp], NK667_05715 [mcp], NK667_07095 [mcp], NK667_08740 [mcp], NK667_10010 [mcp], NK667_10225 [mcp], NK667_11945 [mcp], NK667_12250 [mcp], NK667_16040 [mcp], NK667_18785 [mcp], NK667_19870 [mcp], NK667_23175 [mcp], NK667_23525 [mcp], NK667_23825 [mcp], NK667_24015 [mcp], NK667_24910 [mcp], NK667_24925 [mcp], NK667_25290 [mcp], NK667_25410 [mcp], NK667_26620 [mcp], NK667_28470 [mcp], NK667_31305 [mcp], NK667_32265 [mcp]) + NK667_19100 [cheW]/NK667_19105 [cheW] -> NK667_19140 [cheY]; NK667_11665 [cheB]/NK667_19125 [cheB]/NK667_07285 [cheBR]; NK667_00725 [cheV]/NK667_03070 [cheV]/NK667_04895 [cheV] (phosphorylation)
* NK667_11665 [cheB]/NK667_19125 [cheB]/NK667_07285 [cheBR] -| NK667_17635 [aer] group (demethylation)
* cheR group (cheR, NK667_10835 [cheR], NK667_11670 [cheR], NK667_07285 [cheBR]) -> NK667_17635 [aer] group (methylation)
* Colistin (INN)/Polymyxin B (INN) is linked to NK667_13855 [parS] (relation type not given)
* NK667_13855 [parS] -> NK667_13860 [parR] (phosphorylation)
* NK667_21855 [wspE] -> NK667_21845 [wspR]; NK667_21850 [wspF] (phosphorylation)
* NK667_21845 [wspR] is linked to 3',5'-Cyclic diGMP (relation type not given)
* Fe-enterobactin is linked to NK667_03225 [pfeS] (relation type not given)
* NK667_03225 [pfeS] -> NK667_03220 [pfeR] (phosphorylation)
* NK667_19270 [flrA] => NK667_19265 [flrB]
* NK667_19265 [flrB] -> NK667_19260 [flrC] (phosphorylation)
* L-Glutamate is linked to NK667_01550 [aauS] (relation type not given)
* NK667_01550 [aauS] -> NK667_01545 [aauR] (phosphorylation)
* NK667_01545 [aauR] => NK667_01555 [gltL]; NK667_01560 [gltK]; NK667_01565 [gltJ]; NK667_01570 [gltI]
* NK667_23030 [regB] -> NK667_23025 [regA] (phosphorylation)
* NK667_23025 [regA] => NK667_15355 [CYC]; petA; ccoN; ccoO; NK667_17655 [ccoQ]; ccoP; cydB
* NK667_04380 [sagS] -> NK667_19215 [hptB] (phosphorylation)
* NK667_19215 [hptB] -> NK667_19220 [hsbR] (phosphorylation)
* NK667_03275 [two-component system, sensor histidine kinase] -> NK667_19215 [hptB] (phosphorylation)
* NK667_14275 [two-component system, sensor histidine kinase] -> NK667_19215 [hptB] (phosphorylation)
* flgM -| fliA

Genes
* ccoN (NK667_12525): cytochrome c oxidase cbb3-type subunit I [K00404; EC 7.1.1.9]
* ccoN (NK667_17645): cytochrome c oxidase cbb3-type subunit I [K00404; EC 7.1.1.9]
* ccoN (NK667_17665): cytochrome c oxidase cbb3-type subunit I [K00404; EC 7.1.1.9]
* ccoO (NK667_17650): cytochrome c oxidase cbb3-type subunit II [K00405]
* ccoO (NK667_17670): cytochrome c oxidase cbb3-type subunit II [K00405]
* ccoP (NK667_17660): cytochrome c oxidase cbb3-type subunit III [K00406]
* ccoP (NK667_17680): cytochrome c oxidase cbb3-type subunit III [K00406]
* NK667_17655: cbb3-type cytochrome c oxidase subunit 3 [K00407]
* petA (NK667_00530): ubiquinol-cytochrome c reductase iron-sulfur subunit [K00411; EC 7.1.1.8]
* cydB (NK667_04645): cytochrome bd ubiquinol oxidase subunit II [K00426; EC 7.1.1.7]
* cydB (NK667_31950): cytochrome bd ubiquinol oxidase subunit II [K00426; EC 7.1.1.7]
* cheR (NK667_03075): protein-glutamate O-methyltransferase CheR [K00575; EC 2.1.1.80]
* NK667_10835: response regulator [K00575; EC 2.1.1.80]
* NK667_11670: protein-glutamate O-methyltransferase CheR [K00575; EC 2.1.1.80]
* NK667_07890: acetyl-CoA C-acetyltransferase [K00626; EC 2.3.1.9]
* NK667_10420: acetyl-CoA C-acyltransferase [K00626; EC 2.3.1.9]
* NK667_11185: acetyl-CoA C-acetyltransferase [K00626; EC 2.3.1.9]
* NK667_18200: acetyl-CoA C-acetyltransferase [K00626; EC 2.3.1.9]
* NK667_23840: acetyl-CoA C-acetyltransferase [K00626; EC 2.3.1.9]
* NK667_21640: [protein-PII] uridylyltransferase [K00990; EC 2.7.7.59]
* NK667_23140: alkaline phosphatase D family protein [K01113; EC 3.1.3.1]
* NK667_24835: alkaline phosphatase D family protein [K01113; EC 3.1.3.1]
* glsB (NK667_08470): glutaminase [K01425; EC 3.5.1.2]
* kdpF (NK667_04105): potassium-transporting ATPase KdpF subunit [K01545]
* kdpA (NK667_04110): potassium-transporting ATPase potassium-binding subunit [K01546]
* kdpB (NK667_04115): potassium-transporting ATPase ATP-binding subunit [K01547; EC 7.2.2.6]
* kdpC (NK667_04120): potassium-transporting ATPase KdpC subunit [K01548]
* wecB (NK667_09460): UDP-N-acetylglucosamine 2-epimerase (non-hydrolysing) [K01791; EC 5.1.3.14]
* NK667_03040: glutamine synthetase family protein [K01915; EC 6.3.1.2]
* NK667_07795: glutamine synthetase family protein [K01915; EC 6.3.1.2]
* NK667_07975: glutamine synthetase family protein [K01915; EC 6.3.1.2]
* NK667_10615: glutamine synthetase family protein [K01915; EC 6.3.1.2]
* NK667_20135: glutamine synthetase family protein [K01915; EC 6.3.1.2]
* glnA (NK667_25455): glutamate--ammonia ligase [K01915; EC 6.3.1.2]
* NK667_28985: glutamine synthetase family protein [K01915; EC 6.3.1.2]
* NK667_28995: glutamine synthetase family protein [K01915; EC 6.3.1.2]
* NK667_06420: phosphate ABC transporter substrate-binding/OmpA family protein [K02040]
* NK667_27950: phosphate ABC transporter substrate-binding protein PstS [K02040]
* NK667_00095: TIGR00366 family protein [K02106]
* cpaB (NK667_23880): Flp pilus assembly protein CpaB [K02279]
* NK667_23885: type II and III secretion system protein family protein [K02280]
* NK667_23890: pilus assembly protein [K02282]
* NK667_23895: CpaF family protein [K02283; EC 7.4.2.8]
* dnaA (NK667_27305): chromosomal replication initiator protein [K02313]
* flgM (NK667_03060): flagellar biosynthesis anti-sigma factor FlgM [K02398]
* fliA (NK667_19145): RNA polymerase sigma factor FliA [K02405]
* NK667_19295: flagellin domain-containing protein [K02406]
* NK667_19120: flagellar motor protein [K02556]
* motA (NK667_24580): flagellar motor stator protein MotA [K02556]
* NK667_32330: pilin [K02650]
* NK667_23870: Flp family type IVb pilin [K02651]
* NK667_23875: Flp family type IVb pilin [K02651]
* pilG (NK667_29540): twitching motility response regulator PilG [K02657]
* pilH (NK667_29545): twitching motility response regulator PilH [K02658]
* NK667_29550: chemotaxis protein CheW [K02659]
* NK667_29560: methyl-accepting chemotaxis protein [K02660]
* NK667_32210: sigma-54 dependent transcriptional regulator [K02667]
* NK667_32215: ATP-binding protein [K02668; EC 2.7.13.3]
* NK667_00410: methyl-accepting chemotaxis protein [K03406]
* NK667_02115: methyl-accepting chemotaxis protein [K03406]
* NK667_02370: methyl-accepting chemotaxis protein [K03406]
* NK667_02575: PAS domain-containing methyl-accepting chemotaxis protein [K03406]
* NK667_02755: PAS domain-containing methyl-accepting chemotaxis protein [K03406]
* NK667_03370: methyl-accepting chemotaxis protein [K03406]
* NK667_05705: methyl-accepting chemotaxis protein [K03406]
* NK667_05715: methyl-accepting chemotaxis protein [K03406]
* NK667_07095: methyl-accepting chemotaxis protein [K03406]
* NK667_08740: methyl-accepting chemotaxis protein [K03406]
* NK667_10010: methyl-accepting chemotaxis protein [K03406]
* NK667_10225: methyl-accepting chemotaxis protein [K03406]
* NK667_11945: methyl-accepting chemotaxis protein [K03406]
* NK667_12250: methyl-accepting chemotaxis protein [K03406]
* NK667_16040: methyl-accepting chemotaxis protein [K03406]
* NK667_18785: methyl-accepting chemotaxis protein [K03406]
* NK667_19870: methyl-accepting chemotaxis protein [K03406]
* NK667_23175: methyl-accepting chemotaxis protein [K03406]
* NK667_23525: methyl-accepting chemotaxis protein [K03406]
* NK667_23825: methyl-accepting chemotaxis protein [K03406]
* NK667_24015: methyl-accepting chemotaxis protein [K03406]
* NK667_24910: methyl-accepting chemotaxis protein [K03406]
* NK667_24925: methyl-accepting chemotaxis protein [K03406]
* NK667_25290: methyl-accepting chemotaxis protein [K03406]
* NK667_25410: methyl-accepting chemotaxis protein [K03406]
* NK667_26620: methyl-accepting chemotaxis protein [K03406]
* NK667_28470: methyl-accepting chemotaxis protein [K03406]
* NK667_31305: methyl-accepting chemotaxis protein [K03406]
* NK667_32265: methyl-accepting chemotaxis protein [K03406]
* NK667_19130: chemotaxis protein CheA [K03407; EC 2.7.13.3]
* NK667_19100: chemotaxis protein CheW [K03408]
* NK667_19105: chemotaxis protein CheW [K03408]
* NK667_11665: chemotaxis protein CheB [K03412; EC 3.1.1.61, 3.5.1.44]
* NK667_19125: chemotaxis response regulator protein-glutamate methylesterase [K03412; EC 3.1.1.61, 3.5.1.44]
* NK667_19140: chemotaxis response regulator CheY [K03413]
* NK667_00725: chemotaxis protein [K03415]
* NK667_03070: chemotaxis protein CheV [K03415]
* NK667_04895: chemotaxis protein CheV [K03415]
* csrA (NK667_02940): carbon storage regulator [K03563]
* csrA (NK667_03825): carbon storage regulator [K03563]
* csrA (NK667_16460): carbon storage regulator [K03563]
* NK667_17635: methyl-accepting chemotaxis protein [K03776]
* NK667_29565: Hpt domain-containing protein [K06596]
* NK667_29570: chemotaxis protein CheW [K06598]
* uraH (NK667_18350): 5-hydroxyisourate hydrolase [K07127; EC 3.5.2.17]
* msrP (NK667_32520): methionine sulfoxide reductase catalytic subunit [K07147; EC 1.8.-.-]
* NK667_02390: FecR domain-containing protein [K07165]
* NK667_16680: FecR domain-containing protein [K07165]
* NK667_30145: FecR family protein [K07165]
* NK667_06255: molecular chaperone [K07346]
* NK667_06260: fimbria/pilus outer membrane usher protein [K07347]
* phoR (NK667_27990): phosphate regulon sensor histidine kinase PhoR [K07636; EC 2.7.13.3]
* NK667_03135: ATP-binding protein [K07637; EC 2.7.13.3]
* NK667_25920: ATP-binding protein [K07638; EC 2.7.13.3]
* NK667_03110: ATP-binding protein [K07639; EC 2.7.13.3]
* creC (NK667_30105): two-component system sensor histidine kinase CreC [K07641; EC 2.7.13.3]
* NK667_00680: heavy metal sensor histidine kinase [K07644; EC 2.7.13.3]
* NK667_16490: heavy metal sensor histidine kinase [K07644; EC 2.7.13.3]
* NK667_17445: heavy metal sensor histidine kinase [K07644; EC 2.7.13.3]
* NK667_05005: ATP-binding protein [K07645; EC 2.7.13.3]
* NK667_08610: ATP-binding protein [K07645; EC 2.7.13.3]
* NK667_04125: sensor histidine kinase KdpD [K07646; EC 2.7.13.3]
* NK667_20355: sensor histidine kinase N-terminal domain-containing protein [K07649; EC 2.7.13.3]
* phoB (NK667_27995): phosphate regulon transcriptional regulator PhoB [K07657]
* ompR (NK667_25925): two-component system response regulator OmpR [K07659]
* NK667_03130: response regulator [K07660]
* NK667_03105: response regulator [K07661]
* NK667_19530: response regulator transcription factor [K07662]
* creB (NK667_30100): two-component system response regulator CreB [K07663]
* NK667_00685: heavy metal response regulator transcription factor [K07665]
* NK667_16485: heavy metal response regulator transcription factor [K07665]
* NK667_17440: heavy metal response regulator transcription factor [K07665]
* NK667_26225: response regulator [K07665]
* NK667_05000: response regulator [K07666]
* NK667_08615: response regulator [K07666]
* NK667_04130: response regulator [K07667]
* NK667_03215: response regulator [K07678; EC 2.7.13.3]
* NK667_04400: transporter substrate-binding domain-containing protein [K07679; EC 2.7.13.3]
* NK667_05515: transporter substrate-binding domain-containing protein [K07679; EC 2.7.13.3]
* uvrY (NK667_12905): UvrY\/SirA\/GacA family response regulator transcription factor [K07689]
* NK667_01680: response regulator transcription factor [K07690]
* NK667_04405: response regulator transcription factor [K07690]
* NK667_05510: response regulator transcription factor [K07690]
* glnL (NK667_25470): nitrogen regulation protein NR(II) [K07708; EC 2.7.13.3]
* ntrC (NK667_25475): nitrogen regulation protein NR(I) [K07712]
* NK667_32400: sigma-54 dependent transcriptional regulator [K07713]
* NK667_20360: response regulator [K07774]
* NK667_12400: efflux RND transporter permease subunit [K07789]
* arnB (NK667_10545): UDP-4-amino-4-deoxy-L-arabinose-oxoglutarate aminotransferase [K07806; EC 2.6.1.87]
* NK667_28605: LytTR family DNA-binding domain-containing protein [K08083]
* NK667_15355: cytochrome c family protein [K08738]
* NK667_01570: glutamate/aspartate ABC transporter substrate-binding protein [K10001]
* NK667_01560: ABC transporter permease subunit [K10002]
* NK667_01565: amino acid ABC transporter permease [K10003]
* NK667_01555: amino acid ABC transporter ATP-binding protein [K10004; EC 7.4.2.1]
* NK667_01970: ATP-binding protein [K10125; EC 2.7.13.3]
* NK667_25775: ATP-binding protein [K10125; EC 2.7.13.3]
* NK667_01965: sigma-54 dependent transcriptional regulator [K10126]
* NK667_25780: sigma-54 dependent transcriptional regulator [K10126]
* NK667_20030: cyclic nucleotide-binding domain-containing protein [K10914]
* NK667_26235: Crp/Fnr family transcriptional regulator [K10914]
* crp (NK667_30540): cAMP-activated global transcriptional regulator CRP [K10914]
* NK667_19270: sigma-54 dependent transcriptional regulator [K10941]
* NK667_19265: ATP-binding protein [K10942; EC 2.7.13.3]
* NK667_19260: sigma-54 dependent transcriptional regulator [K10943]
* NK667_26995: ATP-binding protein [K11383; EC 2.7.13.3]
* algB (NK667_27000): sigma-54-dependent response regulator transcription factor AlgB [K11384]
* NK667_07165: response regulator [K11443]
* NK667_21845: PleD family two-component system response regulator [K11444; EC 2.7.7.65]
* NK667_24680: TolC family outer membrane protein [K12340]
* NK667_23900: type II secretion system F family protein [K12510]
* NK667_23905: type II secretion system F family protein [K12511]
* NK667_21855: hybrid sensor histidine kinase/response regulator [K13490]
* NK667_21850: chemotaxis response regulator protein-glutamate methylesterase [K13491; EC 3.1.1.61]
* NK667_11655: response regulator [K13589]
* NK667_07285: PAS domain-containing protein [K13924; EC 2.1.1.80, 3.1.1.61]
* mprF (NK667_21155): phosphatidylglycerol lysyltransferase [K14205; EC 2.3.2.3]
* NK667_23030: ATP-binding protein [K15011; EC 2.7.13.3]
* NK667_23025: response regulator transcription factor [K15012]
* NK667_17380: polysaccharide biosynthesis tyrosine autokinase [K16692; EC 2.7.10.3]
* NK667_01550: sensor histidine kinase [K17060; EC 2.7.13.3]
* NK667_01545: sigma-54 dependent transcriptional regulator [K17061]
* msrQ (NK667_32525): methionine sulfoxide reductase heme-binding subunit [K17247]
* NK667_13855: ATP-binding protein [K18072; EC 2.7.13.3]
* NK667_13860: winged helix-turn-helix domain-containing protein [K18073]
* NK667_03225: sensor histidine kinase [K19609; EC 2.7.13.3]
* NK667_03220: response regulator transcription factor [K19610]
* NK667_04380: response regulator [K20973; EC 2.7.13.3]
* NK667_03275: ATP-binding protein [K20974; EC 2.7.13.3]
* NK667_14275: PAS-domain containing protein [K20975; EC 2.7.13.3]
* NK667_19215: Hpt domain-containing protein [K20976]
* NK667_19220: fused response regulator\/phosphatase [K20977]
* NK667_09325: carbon starvation protein A [K23676]
* NK667_17385: low molecular weight phosphotyrosine protein phosphatase [K25307; EC 3.1.3.48]
* NK667_23935: PAS domain-containing protein [K27076; EC 2.7.13.3]
* NK667_23920: response regulator transcription factor [K27077]
* NK667_06235: spore coat U domain-containing protein [K27078]
* NK667_06240: spore coat U domain-containing protein [K27078]
* NK667_06245: spore coat U domain-containing protein [K27078]
* NK667_06250: spore coat U domain-containing protein [K27078]
* NK667_06265: spore coat U domain-containing protein [K27078]
* NK667_23910: tetratricopeptide repeat protein [K27079]
* NK667_23940: pilus assembly protein TadG-related protein [K27080]

Name of this pathway: Two-component system - Pseudomonas nunensis
KEGG pathway pnb02020
Class: Environmental Information Processing > Signal transduction
